Lysine biosynthesis - Gryllotalpicola protaetiae
KEGG pathway gry00300
Organism: Gryllotalpicola protaetiae (Prokaryotes > Bacteria > Actinomycetota > Gryllotalpicola)
Derived from the reference map by orthology, which does not show that the pathway is active here.
Only part of this genome's gene assignments is listed here.
Class: Metabolism > Amino acid metabolism

Reactions
2-Oxoadipate <=> L-2-Aminoadipate. L-2-Aminoadipate + 2-Oxoglutarate <=> 2-Oxoadipate + L-Glutamate (R01939, EC 2.6.1.39). Catalysed by 2-aminoadipate transaminase: D7I44_08320.
meso-2,6-Diaminoheptanedioate => L-Lysine. meso-2,6-Diaminoheptanedioate <=> L-Lysine + CO2 (R00451, EC 4.1.1.20). Catalysed by diaminopimelate decarboxylase: lysA (D7I44_13295).
2,3,4,5-Tetrahydrodipicolinate => N-Succinyl-2-L-amino-6-oxoheptanedioate. Succinyl-CoA + 2,3,4,5-Tetrahydrodipicolinate + H2O <=> CoA + N-Succinyl-2-L-amino-6-oxoheptanedioate (R04365, EC 2.3.1.117). Catalysed by 2,3,4,5-tetrahydropyridine-2,6-dicarboxylate N-succinyltransferase: dapD (D7I44_02735).
N-Succinyl-2-L-amino-6-oxoheptanedioate <=> N-Succinyl-LL-2,6-diaminoheptanedioate. N-Succinyl-LL-2,6-diaminoheptanedioate + 2-Oxoglutarate <=> N-Succinyl-2-L-amino-6-oxoheptanedioate + L-Glutamate (R04475, EC 2.6.1.17). Catalysed by acetylornithine/N-succinyldiaminopimelate aminotransferase: D7I44_14170; N-succinyldiaminopimelate aminotransferase: dapC (D7I44_02400).

Modules complete in this genome
Lysine biosynthesis, succinyl-DAP pathway, aspartate => lysine (M00016)
